MapMan bin: Protein homeostasis > ubiquitin-proteasome system > 26S proteasome > 20S core particle > beta-type components > component beta type-7
Species: Chenopodium quinoa
Database: MapMan bin assignment (MapMan store resource 546)
Identifier: 19.2.5.1.2.7
Parent bin: Protein homeostasis > ubiquitin-proteasome system > 26S proteasome > 20S core particle > beta-type components

Genes assigned to this bin (2):
- aur62002222-ra
- aur62015435-ra
